Organism: Saccharum spontaneum
Source: MapMan bin assignment (PLAZA 5.0)

Genes assigned to this bin (4):
Sspon.02G0013760-3D, Sspon.02G0013760-1T, Sspon.02G0013760-2B, Sspon.02G0013760-1A

MapMan bin: RNA biosynthesis > RNA polymerase II-dependent transcription > transcription co-activation > MEDIATOR complex > head module > component MED20
Identifier: 15.3.4.4.1.7
Parent bin: RNA biosynthesis > RNA polymerase II-dependent transcription > transcription co-activation > MEDIATOR complex > head module
